Flavobacterium_frigidarium_A8_bc54__testmultiplegenomes.RAST.fbamodel (TheMEMOLab/SalmonMicrobialGenomeAtlas_SMGA): Starch and sucrose metabolism
Organism: Flavobacterium frigidarium
7 reactions and 22 genes.
The model file names no subsystems; reactions are grouped by the subsystem or pathway that their identifiers have in BiGG, VMH, KEGG or MetaCyc, so a group may be only a fragment of its pathway.

1. Maltose phosphate 1 beta D glucosyltransferase, EC 2.4.1.8
   Phosphate + Maltose <-> D-Glucose + beta-D-Glucose 1-phosphate  (cytosol_0)
   Genes: Flavobacterium_frigidarium_A8_bc54__testmultiplegenomes.RAST.CDS.1435 or Flavobacterium_frigidarium_A8_bc54__testmultiplegenomes.RAST.CDS.1436

2. alpha,alpha-Trehalose:orthophosphate beta-D-glucosyltransferase, EC 2.4.1.64
   Phosphate + TRHL <-> D-Glucose + beta-D-Glucose 1-phosphate  (cytosol_0)
   Genes: Flavobacterium_frigidarium_A8_bc54__testmultiplegenomes.RAST.CDS.1436 or Flavobacterium_frigidarium_A8_bc54__testmultiplegenomes.RAST.CDS.1435

3. beta-D-Glucose 1-phosphate 1,6-phosphomutase, EC 5.4.2.6
   beta-D-Glucose 1-phosphate <-> beta-D-Glucose 6-phosphate  (cytosol_0)
   Genes: Flavobacterium_frigidarium_A8_bc54__testmultiplegenomes.RAST.CDS.1437

4. Trehalose-6-phosphate phosphohydrolase, EC 3.1.3.12
   H2O + Trehalose 6-phosphate -> Phosphate + TRHL  (cytosol_0)
   Genes: Flavobacterium_frigidarium_A8_bc54__testmultiplegenomes.RAST.CDS.2838 or Flavobacterium_frigidarium_A8_bc54__testmultiplegenomes.RAST.CDS.2839

5. cellobiose glucohydrolase, EC 3.2.1.21, 3.2.1.74
   H2O + CELB -> 2 D-Glucose  (cytosol_0)
   Genes: Flavobacterium_frigidarium_A8_bc54__testmultiplegenomes.RAST.CDS.4173 or Flavobacterium_frigidarium_A8_bc54__testmultiplegenomes.RAST.CDS.2714 or Flavobacterium_frigidarium_A8_bc54__testmultiplegenomes.RAST.CDS.3719 or Flavobacterium_frigidarium_A8_bc54__testmultiplegenomes.RAST.CDS.3721 or Flavobacterium_frigidarium_A8_bc54__testmultiplegenomes.RAST.CDS.4174 or Flavobacterium_frigidarium_A8_bc54__testmultiplegenomes.RAST.CDS.2728 or Flavobacterium_frigidarium_A8_bc54__testmultiplegenomes.RAST.CDS.2727 or Flavobacterium_frigidarium_A8_bc54__testmultiplegenomes.RAST.CDS.3908 or Flavobacterium_frigidarium_A8_bc54__testmultiplegenomes.RAST.CDS.2715 or Flavobacterium_frigidarium_A8_bc54__testmultiplegenomes.RAST.CDS.173 or Flavobacterium_frigidarium_A8_bc54__testmultiplegenomes.RAST.CDS.172 or Flavobacterium_frigidarium_A8_bc54__testmultiplegenomes.RAST.CDS.2726

6. sucrose phosphate alpha D glucosyltransferase, EC 2.4.1.7
   Phosphate + Sucrose <-> D-Fructose + Glucose-1-phosphate  (cytosol_0)
   Genes: Flavobacterium_frigidarium_A8_bc54__testmultiplegenomes.RAST.CDS.341 or Flavobacterium_frigidarium_A8_bc54__testmultiplegenomes.RAST.CDS.342

7. ATP alpha D glucose 1 phosphate adenylyltransferase, EC 2.7.7.27
   ATP + Glucose-1-phosphate -> PPi + ADPglucose  (cytosol_0)
   Genes: Flavobacterium_frigidarium_A8_bc54__testmultiplegenomes.RAST.CDS.3201 or Flavobacterium_frigidarium_A8_bc54__testmultiplegenomes.RAST.CDS.3202 or Flavobacterium_frigidarium_A8_bc54__testmultiplegenomes.RAST.CDS.3203